# Benzoate degradation - Corynebacterium pseudopelargi
KEGG pathway cpso00362
Organism: Corynebacterium pseudopelargi (Prokaryotes > Bacteria > Actinomycetota > Corynebacterium)
Genes are placed on KEGG's reference pathway by orthology. The organism may not use every step.
Class: Metabolism > Xenobiotics biodegradation and metabolism

Reactions
- 2-Oxo-2,3-dihydrofuran-5-acetate => 3-Oxoadipate. 2-Oxo-2,3-dihydrofuran-5-acetate + H2O <=> 3-Oxoadipate (R02991, EC 3.1.1.24). Catalysed by 3-oxoadipate enol-lactonase: catD (CPPEL_01590).
- (S)-3-Hydroxybutanoyl-CoA => Acetoacetyl-CoA. (S)-3-Hydroxybutanoyl-CoA + NADP+ <=> Acetoacetyl-CoA + NADPH + H+ (R01976, EC 1.1.1.157). Catalysed by 3-hydroxybutyryl-CoA dehydrogenase: mmgB (CPPEL_04615).

Compounds on the reference map, across all species
Pyruvate; Acetyl-CoA; Oxaloacetate; Acetaldehyde; Catechol; Succinyl-CoA; Phenol; 4-Hydroxybenzoate; Benzoate; 2,3-Dihydroxybenzoate; 3,4-Dihydroxybenzoate; Acetoacetyl-CoA; Benzoyl-CoA; Glutaryl-CoA; Hydroquinone; 3-Hydroxybenzoate; 2-Hydroxy-2,4-pentadienoate; 2,5-Dihydroxybenzoate; 2-Hydroxymuconate semialdehyde; 3-Oxoadipate; Crotonoyl-CoA; Pimeloyl-CoA; (S)-3-Hydroxybutanoyl-CoA; 3-Carboxy-cis,cis-muconate; 2-Carboxy-2,5-dihydro-5-oxofuran-2-acetate; Benzene; Resorcinol; 2-Maleylacetate; 3-Oxoadipyl-CoA; Glutaconyl-1-CoA; cis,cis-Muconate; 2-Hydroxymuconate; 4-Methoxybenzoate; Benzene-1,2,4-triol; 4-Hydroxybenzoyl-CoA; gamma-Oxalocrotonate; 2-Oxo-2,3-dihydrofuran-5-acetate; 4-Hydroxy-2-oxopentanoate; 2-Pyrone-4,6-dicarboxylate; 3-Hydroxy-cis,cis-muconate; 4-Oxocyclohexanecarboxylate; cis-1,2-Dihydrobenzene-1,2-diol; 4-Carboxy-4-hydroxy-2-oxoadipate; (1E,3E)-4-Hydroxybuta-1,3-diene-1,2,4-tricarboxylate; trans-4-Hydroxycyclohexanecarboxylate; (1E)-4-Oxobut-1-ene-1,2,4-tricarboxylate; 3-Carboxy-2-hydroxymuconate semialdehyde; 4-Carboxy-2-hydroxymuconate semialdehyde; 3-Carboxy-2,5-dihydro-5-oxofuran-2-acetate; 2-Hydroxy-2-hydropyrone-4,6-dicarboxylate; Parapyruvate; 4-Methylene-2-oxoglutarate; (1R,6S)-1,6-Dihydroxycyclohexa-2,4-diene-1-carboxylate; Cyclohexa-1,5-diene-1-carbonyl-CoA; 2-Aminobenzenesulfonate; 3-Sulfocatechol; 3-Hydroxypimeloyl-CoA; 3-Oxopimeloyl-CoA; 6-Carboxyhex-2-enoyl-CoA; 6-Hydroxycyclohex-1-ene-1-carbonyl-CoA; Cyclohexa-2,5-diene-1-carbonyl-CoA; Cyclohexa-1,4-diene-1-carbonyl-CoA; Cyclohex-1-ene-1-carbonyl-CoA; 2-Hydroxycyclohexane-1-carbonyl-CoA; 2-Oxocyclohexane-1-carbonyl-CoA; 6-Oxocyclohex-1-ene-1-carbonyl-CoA; Cyclohexane-1-carboxylate; Cyclohexane-1-carbonyl-CoA; 5-Carboxy-2-pentenoyl-CoA; (S)-5-Oxo-2,5-dihydrofuran-2-acetate; 3,4-Didehydroadipyl-CoA; 3,4-Didehydroadipyl-CoA semialdehyde; 2,3-Epoxy-2,3-dihydrobenzoyl-CoA; 2,6-Dihydroxybenzoate; cis-4-Hydroxycyclohexane-1-carboxylate; 4-Oxocyclohex-2-ene-1-carboxylate; 4-Oxocyclohex-2,5-dienecarboxylate

Related pathways
- Glycolysis / Gluconeogenesis; Citrate cycle (TCA cycle); Tyrosine metabolism; Phenylalanine metabolism; Aminobenzoate degradation; Folate biosynthesis
